L-homocysteine biosynthesis in Pedobacter frigoris

Class: Amino-acid biosynthesis. Proteins placed by automatic annotation (unreviewed entries).

Sub-pathway: L-homocysteine from S-adenosyl-L-homocysteine
Step 1 of 1: adenosylhomocysteinase (EC 3.13.2.1). Genes: ahcY (FA047_17530, A0A4U1CCC2)
  S-adenosyl-L-homocysteine + H2O = L-homocysteine + adenosine [RHEA:21708]
